Organism: Fibrella aestuarina BUZ 2. Proteins placed by automatic annotation (unreviewed entries).

Member: lipid IVA 3-deoxy-D-manno-octulosonic acid transferase (EC 2.4.99.12). Genes: kdtA (FAES_1425, I0K5N2)
  lipid IVA (E. coli) + CMP-3-deoxy-beta-D-manno-octulosonate = alpha-Kdo-(2->6)-lipid IVA (E. coli) + CMP + H(+) [RHEA:28066]

Pathway: LPS core biosynthesis (bacterial outer membrane biogenesis) in Fibrella aestuarina BUZ 2.
